Organism: Arabidopsis halleri
Source: AhalleriCyc enzyme list, placed on PMN pathways by enzyme name (computationally predicted pathway/genome database)

Reaction steps:
1. ammonium + L-glutamate + ATP => H+ + L-glutamine + ADP + phosphate (EC 6.3.1.2)
   enzyme: glutamine synthetase, encoded by Ah6G18050, Ah2G15300, Ah5G23080, Ah7G34490, Ah7G36500, Ah1G46120, Ah3G21460
2. 2 ATP + L-glutamine + hydrogen carbonate + H2O => L-glutamate + carbamoyl phosphate + 2 ADP + phosphate + 2 H+ (EC 6.3.5.5)
   enzyme: carbamoyl phosphate synthetase, encoded by Ah1G34470, Ah5G06740
3. L-ornithine + carbamoyl phosphate <=> H+ + L-citrulline + phosphate (EC 2.1.3.3)
   enzyme: ornithine carbamoyltransferase, encoded by Ah2G26870, Ah119U00030
   follows step 8
4. L-citrulline [in] => L-citrulline [out]
   enzyme: arginine/citrulline exchanger, encoded by Ah2G33780
5. L-citrulline [in] => L-citrulline [out]
   no enzyme is linked to this step in the database
6. H+ + L-citrulline + phosphate => L-ornithine + carbamoyl phosphate (EC 2.1.3.3)
   no enzyme is linked to this step in the database
7. L-ornithine [in] => L-ornithine [out]
   no enzyme is linked to this step in the database
8. L-ornithine [in] => L-ornithine [out]
   enzyme: ornithine/ornithine exchanger, encoded by Ah2G33780
9. carbamoyl phosphate + ADP + H2O + H+ <=> ammonium + hydrogen carbonate + ATP (EC 2.7.2.2)
   no enzyme is linked to this step in the database
   follows step 6

Genes (12): Ah6G18050, Ah2G15300, Ah5G23080, Ah7G34490, Ah7G36500, Ah1G46120, Ah3G21460, Ah1G34470, Ah5G06740, Ah2G26870, Ah119U00030, Ah2G33780

This is the pathway ornithine-citrulline shuttle

Identifier: PWY-7060
Pathway class: Photosynthesis
Linked pathways: CO2 -> Calvin-Benson-Bassham cycle

Summary (from the reference record of this pathway):
In plants photorespiratory glycine oxidation in leaf mitochondria yields ammonia in large amounts. The excessive amount of cytotoxic ammonia inside mitochondria is refixed into glutamate in the chloroplasts [PMID 19555410] since the critical enzyme glutamate synthase (GOGAT) is exclusively located in the chloroplasts. However our knowledge about how ammonia is shuffled from mitochondria into chloroplasts is incomplete. The original thoughts are that ammonia itself is either actively or passively transported into chloroplasts and it is in the chloroplasts where ammonia is refixed. Two other proposals emerged since the discovery of a mitochondrial localized glutamine synthase which suggested that ammonia is refixed into glutamine within mitochondria [PMID 15273293] and transported, in the form of either glutamine [PMID 16143558] or citrulline [PMID 15273293, 8278506] into chloroplasts thereafter. In the form of citrulline, the ornithine-citrulline shuttle not only transfers ammonia from mitochondria to chloroplasts, it also simultaneously transfers one molecule of CO2 that is released from photorespiration back into chloroplasts for refixation. However, this proposed dual-functional shuttle comes with an energy cost. Comparing to the conventional proposal of direct ammonia transfer, it would consume two additional molecules of ATP. On the other hand, the glutamine-glutamate shuttle although only transfers ammonia would not cost any additional energy [PMID 16143558]. Up to date, there is not enough evidence to distinguish which one(s) of the three scenarios operate in vivo.
